Organism: Aspergillus aculeatus ATCC 16872. Proteins placed by automatic annotation (unreviewed entries).

Member: glycine hydroxymethyltransferase (EC 2.1.2.1). Genes: ASPACDRAFT_81556 (A0A1L9WJN3), ASPACDRAFT_29518 (A0A1L9WSX2)
  (6R)-5,10-methylene-5,6,7,8-tetrahydrofolate + glycine + H2O = (6S)-5,6,7,8-tetrahydrofolate + L-serine [RHEA:15481]
Member: formate--tetrahydrofolate ligase (EC 6.3.4.3). Genes: ASPACDRAFT_79340 (A0A1L9WTG6)
  (6S)-5,6,7,8-tetrahydrofolate + formate + ATP = (6R)-10-formyltetrahydrofolate + ADP + phosphate [RHEA:20221]
Other members. Genes: ASPACDRAFT_126930 (A0A1L9WH51), ASPACDRAFT_24908 (A0A1L9X1Z0)

Pathway: tetrahydrofolate interconversion (one-carbon metabolism) in Aspergillus aculeatus ATCC 16872.
